Organism: Tarenaya hassleriana
Source: MapMan bin assignment (PLAZA 5.0)

Genes assigned to this bin (3):
- THA.LOC104798677
- THA.LOC104808841
- THA.LOC104819033

MapMan bin: Amino acid metabolism > biosynthesis > shikimate family > tryptophan > indole-3-glycerol phosphate synthase
Identifier: 4.1.5.3.4
Parent bin: Amino acid metabolism > biosynthesis > shikimate family > tryptophan
